EMBL GEMs Deinococcus soli Cha et al 2016 N5: Pyruvate metabolism
Organism: Deinococcus soli Cha et al 2016 N5
6 reactions and 7 genes.
The model file names no subsystems; reactions are grouped by the subsystem or pathway that their identifiers have in BiGG, VMH, KEGG or MetaCyc, so a group may be only a fragment of its pathway.

1. Acetate kinase (ACKr), EC 2.7.2.15
   Acetate + ATP ⇌ Acetyl phosphate + ADP  (cytosol)
   Genes: WP_046843613.1

2. Phosphotransacetylase (PTAr), EC 2.3.1.8
   Acetyl-CoA + Phosphate ⇌ Acetyl phosphate + CoA  (cytosol)
   Genes: WP_046843614.1

3. Acetyl-CoA synthetase (ACS), EC 6.2.1.1
   Acetate + ATP + CoA → Acetyl-CoA + AMP + Diphosphate  (cytosol)
   Genes: WP_046843258.1 or WP_052751085.1 or WP_081424668.1

4. Aldose reductase (acetol) (ALR3)
   Acetol + H+ + NADPH → (S)-Propane-1,2-diol + NADP+  (cytosol)

5. Lactate racemase (LacR), EC 5.1.2.1
   L-Lactate ⇌ D-Lactate  (cytosol)

6. Sodium transport out via ABC system (NAabcO), EC 3.6.3.15, 3.6.3.7
   ATP [cytosol] + H2O [cytosol] + Sodium [cytosol] → ADP [cytosol] + H+ [cytosol] + Phosphate [cytosol] + Sodium [extracellular space]
   Genes: WP_046844704.1 and WP_046844705.1